Glycosphingolipid biosynthesis - globo and isoglobo series - Fusarium venenatum
KEGG pathway fvn00603
Organism: Fusarium venenatum (Eukaryotes > Fungi > Ascomycetes > Sordariomycetes)
Genes are placed on KEGG's reference pathway by orthology. The organism may not use every step.
Class: Metabolism > Glycan biosynthesis and metabolism

## Reactions
- Globotriaosylceramide => Lactosylceramide. H2O + Globotriaosylceramide <=> D-Galactose + Lactosylceramide (R05961, EC 3.2.1.22). Catalysed by alpha-galactosidase: FVRRES_00060, FVRRES_02143, FVRRES_02440, FVRRES_10563.
- Globoside => Globotriaosylceramide. H2O + Globoside <=> N-Acetyl-D-galactosamine + Globotriaosylceramide (R05963, EC 3.2.1.52). Catalysed by hexosaminidase: FVRRES_01573, FVRRES_04283, FVRRES_10340.
